MapMan bin: Protein biosynthesis > translation elongation > eEF2 mRNA-translocation factor activity > regulatory eEF2 diphthamide-modification > diphthamide biosynthesis chaperone (DPH3)
Species: Eucalyptus grandis
Database: MapMan bin assignment (PLAZA 5.0)
Identifier: 17.5.2.2.3
Parent bin: Protein biosynthesis > translation elongation > eEF2 mRNA-translocation factor activity > regulatory eEF2 diphthamide-modification

Genes assigned to this bin (2):
- LOC104425564 (uncharacterized LOC104425564)
- LOC104446855 (uncharacterized LOC104446855)
